A KEGG organism pathway
Organism: Candidatus Thiothrix sulfatifontis (Prokaryotes > Bacteria > other Gammaproteobacteria > Thiothrix)
Derived from the reference map by orthology, which does not show that the pathway is active here.
Only part of this genome's gene assignments is listed here.

Reactions
* L-Tyrosine <=> 3-(4-Hydroxyphenyl)pyruvate. L-Tyrosine + 2-Oxoglutarate <=> 3-(4-Hydroxyphenyl)pyruvate + L-Glutamate (R00734, EC 2.6.1.1, 2.6.1.9). Catalysed by aspartate aminotransferase: L3K52_11185; histidinol-phosphate aminotransferase: hisC (L3K52_11380), hisC (L3K52_16520).

This pathway is Tyrosine metabolism - Candidatus Thiothrix sulfatifontis.
KEGG pathway tsj00350
Class: Metabolism > Amino acid metabolism
